Fanconi anemia pathway - Oncorhynchus tshawytscha (Chinook salmon)
KEGG pathway otw03460
Organism: Oncorhynchus tshawytscha (Chinook salmon) (Eukaryotes > Animals > Fishes > other Teleostei)
Projected from a reference pathway through KEGG orthologs, so not all of it need apply to this organism.
Class: Genetic Information Processing > Replication and repair

The Fanconi anemia pathway is required for the efficient repair of damaged DNA, especially interstrand cross-links (ICLs). DNA ICL is directly recognized by FANCM and associated proteins, that recruit the FA core complex. The FA core complex monoubiquitinates FANCD2 and FANCI. The monoubiquitinated FANCD2/FANCI becomes an active form and interacts with a series of DNA repair proteins and facilitates downstream repair pathways. Fanconi anemia is caused by mutations in one of at least 13 FA genes and is characterized by congenital growth abnormalities, bone marrow failure and cancer predisposition.

Interactions and regulation (reference wiring, genes placed by orthology)
- Key: -> activation, -| inhibition, => induced expression, =| repressed expression, --- binding, -+- dissociation, ..> indirect effect, -/- lost interaction, ... state change.
- The complex of 112235152 [ATRIP] + atr phosphorylates fancm, 112218473 [FANCA], fancg and fanci
- fancm --- faap24; cenps/cenpx
- faap24 --- telo2
- telo2 -> atr
- atr phosphorylates 112223766 [BRCA1]
- the complex of usp1 + 112227767 [WDR48]/112232688 [WDR48]/112260935 [WDR48] -| fancl
- The complex of fancm + fancg + fancl + faap100 + 112218473 [FANCA] + fancb + ube2t + cenps/cenpx + fancc + faap24 + her9 group (her9, 112221383 [HES1], 112226496 [HES1], 112250627 [HES1], 112252023 [HES1], 112261072 [HES1]) + fance + fancf ubiquitinates fanci and fancd2
- fancd2 -> brca2; 112265257 [FAN1]/121846766 [FAN1]
- brca2 -> 112217657 [RAD51]/112250383 [RAD51]
- 112265257 [FAN1]/121846766 [FAN1] -> the complex of mlh1 + pms2
- the complex of blm + rmi1 + rmi2 + top3b/121844485 [TOP3] --- fancm; rpa1 group (rpa1, rpa2, rpa3, 112265533 [RFA1], 112223102 [RFA2], 112264614 [RFA2], 112229607 [RPA3])
- brip1 --- brca2
- brip1 -> the complex of mlh1 + pms2
- brca2 -> 112228521 [RAD51L2]

Genes
- rev3l (112217323): LOW QUALITY PROTEIN: DNA polymerase zeta catalytic subunit [K02350; EC 2.7.7.7]
- 112250062: DNA polymerase zeta catalytic subunit [K02350; EC 2.7.7.7]
- top3b (112247777): DNA topoisomerase 3-beta-1 [K03165; EC 5.6.2.1]
- 121844485: LOW QUALITY PROTEIN: DNA topoisomerase 3-alpha-like [K03165; EC 5.6.2.1]
- polh (112253021): DNA polymerase eta [K03509; EC 2.7.7.7]
- poli (112232842): DNA polymerase iota isoform X1 [K03510; EC 2.7.7.7]
- polk (112248586): DNA polymerase kappa isoform X2 [K03511; EC 2.7.7.7]
- 112262784: DNA polymerase kappa [K03511; EC 2.7.7.7]
- 112224607: DNA repair protein REV1-like [K03515; EC 2.7.7.-]
- rev1 (112225015): DNA repair protein REV1 isoform X1 [K03515; EC 2.7.7.-]
- 112217657: DNA repair protein RAD51 homolog 1 [K04482]
- 112250383: DNA repair protein RAD51 homolog A [K04482]
- her9 (112216594): transcription factor HES-4-B isoform X1 [K06054]
- 112221383: transcription factor HES-4-B-like [K06054]
- 112226496: transcription factor HES-1-B-like [K06054]
- 112250627: transcription factor HES-1 [K06054]
- 112252023: transcription factor HES-1 [K06054]
- 112261072: transcription factor HES-1-B [K06054]
- atr (112267688): serine/threonine-protein kinase ATR [K06640; EC 2.7.11.1]
- 112265533: replication protein A 70 kDa DNA-binding subunit isoform X1 [K07466]
- rpa1 (112267112): replication protein A 70 kDa DNA-binding subunit isoform X1 [K07466]
- mlh1 (112252782): DNA mismatch repair protein Mlh1 isoform X1 [K08734]
- brca2 (112216675): breast cancer type 2 susceptibility protein isoform X1 [K08775]
- mus81 (112240398): LOW QUALITY PROTEIN: crossover junction endonuclease MUS81 [K08991; EC 3.1.22.-]
- slx4 (112238372): structure-specific endonuclease subunit SLX4 isoform X1 [K10484]
- 112223766: breast cancer type 1 susceptibility protein homolog isoform X3 [K10605; EC 2.3.2.27]
- fancl (112253010): E3 ubiquitin-protein ligase FANCL isoform X1 [K10606; EC 2.3.2.27]
- 112223102: replication protein A 32 kDa subunit [K10739]
- rpa2 (112246531): replication protein A 32 kDa subunit [K10739]
- 112264614: replication protein A 32 kDa subunit-like [K10739]
- 112229607: replication protein A 14 kDa subunit [K10740]
- rpa3 (112264588): replication protein A 14 kDa subunit [K10740]
- ercc4 (112224420): LOW QUALITY PROTEIN: DNA repair endonuclease XPF [K10848; EC 3.1.-.-]
- ercc1 (112225671): DNA excision repair protein ERCC-1 [K10849]
- pms2 (112224460): mismatch repair endonuclease PMS2 [K10858]
- 112228521: DNA repair protein RAD51 homolog 3 [K10870]
- eme1 (112257519): crossover junction endonuclease EME1 [K10882; EC 3.1.22.-]
- 112218473: LOW QUALITY PROTEIN: Fanconi anemia group A protein [K10888]
- fancb (112225461): Fanconi anemia group B protein isoform X1 [K10889]
- fancc (112248769): Fanconi anemia group C protein [K10890]
- fancd2 (112217096): Fanconi anemia group D2 protein [K10891]
- fance (112216383): Fanconi anemia group E protein [K10892]
- fancf (112263681): Fanconi anemia group F protein [K10893]
- fancg (112248561): Fanconi anemia group G protein [K10894]
- fanci (112218709): Fanconi anemia group I protein isoform X1 [K10895]
- fancm (112256445): Fanconi anemia group M protein isoform X1 [K10896]
- faap24 (112219142): Fanconi anemia core complex-associated protein 24 [K10898]
- blm (112218592): Bloom syndrome protein homolog isoform X1 [K10901; EC 5.6.2.4]
- 112235152: ATR-interacting protein [K10905]
- rmi1 (112248255): recQ-mediated genome instability protein 1 [K10990]
- faap100 (112224466): Fanconi anemia core complex-associated protein 100 isoform X1 [K10993]
- telo2 (112224165): telomere length regulation protein TEL2 homolog isoform X1 [K11137]
- cenps (112247072): centromere protein S [K11511]
- usp1 (112251370): ubiquitin carboxyl-terminal hydrolase 1 isoform X1 [K11832; EC 3.4.19.12]
- ube2t (112239651): ubiquitin-conjugating enzyme E2 T [K13960; EC 2.3.2.23]
- cenpx (112239801): centromere protein X [K15360]
- 112227767: WD repeat-containing protein 48 isoform X1 [K15361]
- 112232688: WD repeat-containing protein 48-like isoform X1 [K15361]
- 112260935: WD repeat-containing protein 48 isoform X1 [K15361]
- brip1 (112234731): Fanconi anemia group J protein isoform X1 [K15362; EC 5.6.2.3]
- 112265257: fanconi-associated nuclease 1 [K15363; EC 3.1.21.-, 3.1.4.1]
- 121846766: LOW QUALITY PROTEIN: fanconi-associated nuclease 1-like [K15363; EC 3.1.21.-, 3.1.4.1]
- rmi2 (112226038): recQ-mediated genome instability protein 2 [K15365]
- 112214621: DNA polymerase nu-like [K16618; EC 2.7.7.7]
